# Tetracycline biosynthesis - Streptomyces phaeoluteigriseus
KEGG pathway sphw00253
Organism: Streptomyces phaeoluteigriseus (Prokaryotes > Bacteria > Actinomycetota > Streptomyces)
Projected from a reference pathway through KEGG orthologs, so not all of it need apply to this organism.
Class: Metabolism > Metabolism of terpenoids and polyketides

## Chlortetracycline biosynthesis, pretetramide => chlortetracycline (module M00823, partly present)
Step 1: Pretetramid => 6-Methylpretetramide. S-Adenosyl-L-methionine + Pretetramid <=> S-Adenosyl-L-homocysteine + 6-Methylpretetramide (R09189, EC 2.1.1.-). Catalysed by C-methyltransferase: NFX46_26155.
Step 2: 6-Methylpretetramide => 4-Hydroxy-6-methylpretetramide. 6-Methylpretetramide + NADPH + Oxygen + H+ <=> 4-Hydroxy-6-methylpretetramide + NADP+ + H2O (R05463, EC 1.14.13.232). Catalysed by 6-methylpretetramide 4-monooxygenase: NFX46_24965.
Step 3: 4-Hydroxy-6-methylpretetramide => 4-Keto-anhydrotetracycline. 4-Hydroxy-6-methylpretetramide + NADPH + Oxygen + H+ <=> 4-Keto-anhydrotetracycline + NADP+ + H2O (R05462, EC 1.14.13.233). Catalysed by 6-methylpretetramide 4-monooxygenase / 4-hydroxy-6-methylpretetramide 12a-monooxygenase: NFX46_25010.
- Alternative to steps 2-3: 6-Methylpretetramide => 4-Keto-anhydrotetracycline. 6-Methylpretetramide + 2 NADPH + 2 H+ + 2 Oxygen <=> 4-Keto-anhydrotetracycline + 2 NADP+ + 2 H2O (R09190, EC 1.14.13.232, 1.14.13.233). Catalysed by 6-methylpretetramide 4-monooxygenase / 4-hydroxy-6-methylpretetramide 12a-monooxygenase: NFX46_25010.
Step 4: 4-Keto-anhydrotetracycline => 4-Amino-anhydrotetracycline. Reaction R09197. No gene is listed for this step.
Step 5: 4-Amino-anhydrotetracycline => Anhydrotetracycline. 4-Amino-anhydrotetracycline + 2 S-Adenosyl-L-methionine <=> Anhydrotetracycline + 2 S-Adenosyl-L-homocysteine (R09191, EC 2.1.1.335). Catalysed by 4-amino-anhydrotetracycline N4-methyltransferase: mtmMI (NFX46_24915).
Step 6: Anhydrotetracycline => 5a,11a-Dehydrotetracycline. Reaction R04060. No gene is listed for this step.
Step 7: 5a,11a-Dehydrotetracycline => Tetracycline. Reaction R05459. No gene is listed for this step.
Step 8: Tetracycline => Chlortetracycline. Tetracycline + FADH2 + Cl- + Oxygen + H+ <=> Chlortetracycline + FAD + 2 H2O (R11478, EC 1.14.19.49). Catalysed by tetracycline 7-halogenase / FADH2 O2-dependent halogenase: NFX46_19280.

## Further reactions
- Malonyl-CoA + Malonamoyl-[acyl-carrier protein] => 18-Carbamoyl-3,5,7,9,11,13,15,17-octaoxooctadecanoyl-[acp]. Malonamoyl-[acyl-carrier protein] + 8 Malonyl-CoA <=> 18-Carbamoyl-3,5,7,9,11,13,15,17-octaoxooctadecanoyl-[acp] + 8 CO2 + 8 CoA (R11516, EC 2.3.1.260). Catalysed by minimal PKS ketosynthase (KS/KS alpha): NFX46_12170, NFX46_24985; minimal PKS chain-length factor (CLF/KS beta): NFX46_12165, NFX46_24980; minimal PKS acyl carrier protein: NFX46_12160, NFX46_24975.
- 18-Carbamoyl-3,5,7,9,11,13,15,17-octaoxooctadecanoyl-[acp] => C-9 Reduced nonaketamide. 18-Carbamoyl-3,5,7,9,11,13,15,17-octaoxooctadecanoyl-[acp] + NADPH + H+ <=> C-9 Reduced nonaketamide + NADP+ (R06642, EC 1.1.1.-). Catalysed by ketoreductase: fabG (NFX46_12155).
- Nonaketamide monocyclic intermediate <=> Nonaketamide tricyclic intermediate (R09188). Catalysed by cyclase: NFX46_24960.

## Other genes on the map
- NFX46_19275: flavin reductase family protein [K21297; EC 1.5.1.36]

## Modules complete in this genome
- Type II polyketide backbone biosynthesis, acyl-CoA + malonyl-CoA => polyketide (M00778)
